Pathway: Integrated stress response (ISR) signaling pathway - Brenneria goodwinii
KEGG pathway bgj04156
Organism: Brenneria goodwinii (Prokaryotes > Bacteria > Enterobacteria > Brenneria)
The steps and any description are KEGG's general ones. This genome's genes are matched to them by orthology.
Only part of this genome's gene assignments is listed here.
Class: Cellular Processes > Cell growth and death

Genes
* dnaK (AWC36_22410): molecular chaperone DnaK [K04043]
* groEL (AWC36_15715): molecular chaperone GroEL [K04077; EC 5.6.1.7]
* AWC36_07105: transporter [K07232; EC 4.3.2.7]
